EMBL GEMs Pleomorphomonas oryzae DSM 16300: Exchange and demand reactions
Organism: Pleomorphomonas oryzae DSM 16300
207 reactions.

Boundary reactions, extracellular space, both ways: (S)-Propane-1,2-diol; D-Glucose; H2O; 1,4-alpha-D-glucan; 2',3'-Cyclic AMP; 2',3'-Cyclic CMP; 2',3'-Cyclic GMP; 2',3'-Cyclic UMP; H+; 2 Hydroxymethyl phenol; 2-Phosphoglycolate; D-Glycerate 2-phosphate; L-Leucine; 3'-AMP; 3'-cmp; 3'-GMP; 3 Hydroxyphenylacetic acid; 3-Phospho-D-glycerate; 3'-UMP; 4-Hydroxybenzoate; 4-Hydroxy-L-threonine; Chloride; 5-Dehydro-D-gluconate; Dextrin; L-Arabinose; Acetaldehyde; Acetate; Choline; N-Acetyl-D-mannosamine; Cis-Aconitate; Phosphate; Ammonium; Agmatine; 2-Oxoglutarate; L-Malate; D-Alanyl-D-alanine; L-Asparagine; D-Alanine; L-Glutamine; Glycine; L-Serine; L-Arginine; D-Allose; Cys-Gly; Maltose; Maltotriose; D Arabinose; Fe3+; L-Lysine; L-Aspartate; L-Phenylalanine; Arsenite; Arsenate; Potassium; L-Proline; Cellobiose; Methanol; R R 2 3 Butanediol; Butanesulfonate; Butyrate (n-C4:0); Benzoate; Calcium; Cellulose (n=6 repeating units); Cellulose (n=4 repeating units); Citrate; Magnesium; Mn2+; Co2+; Zinc; Succinate; Formate; Oxalate; CO2; Cu2+; Cu+; O2; L-Glutamate; 2-Dehydro-3-deoxy-D-gluconate; Deoxyribose; 1-deoxy-D-xylulose; D-Galacturonate; Ethanolamine; Ethanesulfonate; Ethanol; H2; Fe2+; Enterochelin; Formamide; Folate; D-Fructose; Fructoselysine; L-Fucose; Fumarate; Sn-Glycero-3-phosphocholine; Sn-Glycero-3-phospho-1-inositol; Glycerophosphoserine; D-Galactose; D-Galactonate; Galactitol; D-Gluconate; D Gluconate; D-Glucarate; D-Glucuronate; Beta-1,3/1,4-glucan (Barley, n=6, Glc beta1->3,4 Glc); Beta-1,3/1,4-glucan (Barley, n=4, Glc beta1->3,4 Glc); Glycerol 3-phosphate; Glycine betaine; Glycerol 2-phosphate; Glycolate; Glycerol; 4-Amino-4-deoxy-L-arabinose modified core oligosaccharide lipid A (G. metallireducens, variant 1); Guanosine; Guanine; L-gulonate; Hydrogen sulfide; L-Histidine; 4-Hydroxyphenylacetate; Hypoxanthine; Taurine; Isobutyrate; Isocitrate; Indole 3 acetaldehyde; L-Isoleucine; Indole; Isethionic acid; KDO(2)-lipid IV(A); Alpha L Arabinan; Lactose; KDO(2)-lipid (A); L-Lactate; Laminaribiose; L-Lyxose; Maltoheptaose; Maltotetraose; Mannobiose (beta-1,4); Mannotriose (beta-1,4); Mannotetraose; Two linked disacharide pentapeptide murein units (uncrosslinked, middle of chain); Two disacharide linked murein units, pentapeptide crosslinked tetrapeptide (A2pm->D-ala) (middle of chain); Two disacharide linked murein units, pentapeptide corsslinked tripeptide (A2pm->A2pm) (middle of chain); Three linked disacharide pentapeptide murein units (uncrosslinked, middle of chain); Three disacharide linked murein units (pentapeptide crosslinked tetrapeptide (A2pm->D-ala) tetrapeptide corsslinked tetrapeptide (A2pm->D-ala)) (middle of chain); Two disacharide linked murein units, tetrapeptide corsslinked tetrapeptide (A2pm->D-ala) (middle of chain); Three disacharide linked murein units (tetrapeptide crosslinked tetrapeptide (A2pm->D-ala) & tetrapeptide corsslinked tetrapeptide (A2pm->D-ala)) (middle of chain); Two linked disacharide pentapeptide and tetrapeptide murein units (uncrosslinked, middle of chain); Two linked disacharide tetrapeptide murein units (uncrosslinked, middle of chain); Two linked disacharide tetrapeptide and tripeptide murein units (uncrosslinked, middle of chain); Two linked disacharide pentapeptide and tripeptide murein units (uncrosslinked, middle of chain); Melibiose; L-Methionine.
Boundary reactions, extracellular space, both ways: D-Mannitol; Molybdate; Undecaprenyl-diphospho-N-acetylmuramoyl-(N-acetylglucosamine)-L-ala-D-glu-meso-2,6-diaminopimeloyl-D-ala-D-ala; Undecaprenyl diphosphate; Methanesulfonate; Nitrous oxide; NMN; Nitrite; Nitrate; Uridine; Oxaloacetate; Undecaprenyl diphosphate galactose-rhamnose-mannose-abequose-acetyl; Orotate; Phenylacetic acid; Propionate (n-C3:0); Phenylpropanoate; L-Prolinylglycine; Putrescine; Pyridoxamine; Pyruvate; Sulfate; L-Tryptophan; L-Tyrosine; L-Valine; Raffinose; Ribitol; Spermidine; D-Ribose; L-Rhamnose; Salmochelin-S4; Salicin; D-Sorbitol; Shikimate; Sulfite; Sulfur; Sucrose; Sulfoacetate; D-Tagatose; D-tartrate; L-tartrate; Tetrathionate; Toluene; Trehalose; Thiosulfate; Undecaprenyl phosphate; Uracil; Xylan (4 backbone units, 1 glcur side chain); Xylotriose; D-Xylose; Xylobiose.
Boundary reactions, cytosol, leaves the system: 2-Octaprenyl-6-hydroxyphenol; 4-Hydroxy-benzyl alcohol; 5'-deoxyribose; Bis-molybdopterin guanine dinucleotide; Heme O; Lipoate (protein bound); Siroheme.